RNA polymerase - Bacillus smithii
KEGG pathway bsm03020
Organism: Bacillus smithii (Prokaryotes > Bacteria > Bacilli > Bacillus)
Derived from the reference map by orthology, which does not show that the pathway is active here.
Class: Genetic Information Processing > Transcription

Genes:
  BSM4216_0131: DNA-directed RNA polymerase beta subunit [K03043; EC 2.7.7.6]
  BSM4216_0132: DNA-directed RNA polymerase betasubunit [K03046; EC 2.7.7.6]
  BSM4216_0168: DNA-directed RNA polymerase alpha subunit [K03040; EC 2.7.7.6]
  BSM4216_1524: DNA-directed RNA polymerase omega subunit [K03060; EC 2.7.7.6]
  BSM4216_3697: DNA-directed RNA polymerase delta subunit [K03048]
